# Thiamine metabolism - Leclercia pneumoniae
KEGG pathway lpnu00730
Organism: Leclercia pneumoniae (Prokaryotes > Bacteria > Enterobacteria > Leclercia)
Derived from the reference map by orthology, which does not show that the pathway is active here.
Only part of this genome's gene assignments is listed here.
Class: Metabolism > Metabolism of cofactors and vitamins

Thiamine biosynthesis, prokaryotes, AIR (+ DXP/tyrosine) => TMP/TPP (module M00127, complete in this genome)
1. Sulfur-carrier protein => Adenylyl-[sulfur-carrier protein]. Reaction R07459.
2. Adenylyl-[sulfur-carrier protein] => Thiocarboxy-[sulfur-carrier protein]. [Enzyme]-S-sulfanylcysteine + Adenylyl-[sulfur-carrier protein] + Reduced acceptor <=> AMP + Thiocarboxy-[sulfur-carrier protein] + [Enzyme]-cysteine + Acceptor (R07461, EC 2.8.1.4). Catalysed by tRNA uracil 4-sulfurtransferase: thiI (KQ929_16020).
3. New starting compound: L-Tyrosine => Iminoglycine. L-Tyrosine + S-Adenosyl-L-methionine + Reduced acceptor <=> Iminoglycine + 4-Cresol + 5'-Deoxyadenosine + L-Methionine + Acceptor (R10246, EC 4.1.99.19). Catalysed by 2-iminoacetate synthase: thiH (KQ929_19535).
4. 1-Deoxy-D-xylulose 5-phosphate + Iminoglycine + Thiocarboxy-[sulfur-carrier protein] => 2-[(2R,5Z)-2-Carboxy-4-methylthiazol-5(2H)-ylidene]ethyl phosphate. 1-Deoxy-D-xylulose 5-phosphate + Iminoglycine + Thiocarboxy-[sulfur-carrier protein] <=> 2-[(2R,5Z)-2-Carboxy-4-methylthiazol-5(2H)-ylidene]ethyl phosphate + Sulfur-carrier protein + 2 H2O (R10247, EC 2.8.1.10). Catalysed by thiazole synthase: thiG (KQ929_19530).
5. 2-[(2R,5Z)-2-Carboxy-4-methylthiazol-5(2H)-ylidene]ethyl phosphate => 2-(2-Carboxy-4-methylthiazol-5-yl)ethyl phosphate. Reaction R09977.
6. New starting compound: Aminoimidazole ribotide => 4-Amino-2-methyl-5-(phosphooxymethyl)pyrimidine. Aminoimidazole ribotide + S-Adenosyl-L-methionine <=> 4-Amino-2-methyl-5-(phosphooxymethyl)pyrimidine + 5'-Deoxyadenosine + L-Methionine + Formate + CO (R03472, EC 4.1.99.17). Catalysed by phosphomethylpyrimidine synthase: thiC (KQ929_19510).
7. 4-Amino-2-methyl-5-(phosphooxymethyl)pyrimidine => 4-Amino-5-hydroxymethyl-2-methylpyrimidine diphosphate. ATP + 4-Amino-2-methyl-5-(phosphooxymethyl)pyrimidine <=> ADP + 4-Amino-5-hydroxymethyl-2-methylpyrimidine diphosphate (R04509, EC 2.7.4.7). Catalysed by hydroxymethylpyrimidine/phosphomethylpyrimidine kinase: thiD (KQ929_06715).
8. 4-Amino-5-hydroxymethyl-2-methylpyrimidine diphosphate + 2-(2-Carboxy-4-methylthiazol-5-yl)ethyl phosphate => Thiamin monophosphate. 4-Amino-5-hydroxymethyl-2-methylpyrimidine diphosphate + 2-(2-Carboxy-4-methylthiazol-5-yl)ethyl phosphate <=> Thiamin monophosphate + Diphosphate + CO2 (R10712, EC 2.5.1.3). Catalysed by thiamine-phosphate pyrophosphorylase: thiE (KQ929_19515).
9. Thiamin monophosphate => Thiamin diphosphate. ATP + Thiamin monophosphate <=> ADP + Thiamin diphosphate (R00617, EC 2.7.4.16). Catalysed by thiamine-monophosphate kinase: thiL (KQ929_16045).

Thiamine salvage pathway, HMP/HET => TMP (module M00899, complete in this genome)
1. 5-(2-Hydroxyethyl)-4-methylthiazole => 4-Methyl-5-(2-phosphooxyethyl)thiazole. ATP + 5-(2-Hydroxyethyl)-4-methylthiazole <=> ADP + 4-Methyl-5-(2-phosphooxyethyl)thiazole (R04448, EC 2.7.1.50). Catalysed by hydroxyethylthiazole kinase: thiM (KQ929_06710).
2. New starting compound: 4-Amino-5-hydroxymethyl-2-methylpyrimidine => 4-Amino-2-methyl-5-(phosphooxymethyl)pyrimidine. ATP + 4-Amino-5-hydroxymethyl-2-methylpyrimidine <=> ADP + 4-Amino-2-methyl-5-(phosphooxymethyl)pyrimidine (R03471, EC 2.7.1.49). Catalysed by hydroxymethylpyrimidine/phosphomethylpyrimidine kinase: thiD.
3. 4-Amino-2-methyl-5-(phosphooxymethyl)pyrimidine => 4-Amino-5-hydroxymethyl-2-methylpyrimidine diphosphate. Reaction R04509 (thiD), as in step 7 of module M00127.
4. 4-Amino-5-hydroxymethyl-2-methylpyrimidine diphosphate + 4-Methyl-5-(2-phosphooxyethyl)thiazole => Thiamin monophosphate. 4-Amino-5-hydroxymethyl-2-methylpyrimidine diphosphate + 4-Methyl-5-(2-phosphooxyethyl)thiazole <=> Diphosphate + Thiamin monophosphate (R03223, EC 2.5.1.3). Catalysed by thiamine-phosphate pyrophosphorylase: thiE.

Further reactions
Thiamin monophosphate => Thiamine. Thiamin monophosphate + H2O <=> Thiamine + Orthophosphate (R02135, EC 3.1.3.1, 3.1.3.100). Catalysed by alkaline phosphatase: phoA (KQ929_16215); ribosome biogenesis GTPase / thiamine phosphate phosphatase: rsgA (KQ929_18700).
Thiamin diphosphate => Thiamin monophosphate. Thiamin diphosphate + H2O <=> Thiamin monophosphate + Orthophosphate (R00615, EC 3.6.1.-). Catalysed by ribosome biogenesis GTPase / thiamine phosphate phosphatase: rsgA.
Thiamin diphosphate => Thiamin triphosphate. Thiamin diphosphate + ADP <=> Thiamin triphosphate + AMP (R11319, EC 2.7.4.3). Catalysed by adenylate kinase: adk (KQ929_15700).
Thiamine => Thiamin monophosphate. ATP + Thiamine <=> ADP + Thiamin monophosphate (R02134, EC 2.7.1.89). Catalysed by thiamine kinase: thiK (KQ929_12460).
D-Glyceraldehyde 3-phosphate + Pyruvate => 1-Deoxy-D-xylulose 5-phosphate. Pyruvate + D-Glyceraldehyde 3-phosphate <=> 1-Deoxy-D-xylulose 5-phosphate + CO2 (R05636, EC 2.2.1.7). Catalysed by 1-deoxy-D-xylulose-5-phosphate synthase: dxs (KQ929_16035).

Modules complete in this genome
Thiamine biosynthesis, prokaryotes, AIR (+ DXP/tyrosine) => TMP/TPP (M00127)
Thiamine salvage pathway, HMP/HET => TMP (M00899)
